Amino sugar and nucleotide sugar metabolism in Flavobacterium frigidarium
Subsystem of Flavobacterium_frigidarium_S12_bc09_testmultiplegenomes (TheMEMOLab/SalmonMicrobialGenomeAtlas_SMGA), a genome-scale metabolic model of Flavobacterium frigidarium. It holds 9 reactions and 9 genes.
The model file names no subsystems; reactions are grouped by the subsystem or pathway that their identifiers have in BiGG, VMH, KEGG or MetaCyc, so a group may be only a fragment of its pathway.

- H2O + N,N'-diacetylchitobiose → 2 N-Acetyl-D-glucosamine in the cytosol. chitobiose N acetylglucosaminohydrolase (EC 3.2.1.52), encoded by Flavobacterium_frigidarium_S12_bc09__testmultiplegenomes.RAST.CDS.983 or Flavobacterium_frigidarium_S12_bc09__testmultiplegenomes.RAST.CDS.2143.
- D-Glucosamine 1-phosphate ⇌ D-Glucosamine 6-phosphate in the cytosol. D Glucosamine 1 phosphate 1 6 phosphomutase (EC 5.4.2.10), encoded by Flavobacterium_frigidarium_S12_bc09__testmultiplegenomes.RAST.CDS.1815 or Flavobacterium_frigidarium_S12_bc09__testmultiplegenomes.RAST.CDS.1674.
- H2O + D-Glucosamine 6-phosphate → Ammonium + D-Fructose 6-phosphate in the cytosol. D glucosamine 6 phosphate aminohydrolase ketol isomerizing (EC 3.5.99.6), encoded by Flavobacterium_frigidarium_S12_bc09__testmultiplegenomes.RAST.CDS.1814.
- NADP+ + UDP-N-acetylmuramate ⇌ H+ + NADPH + UDP-N-acetyl-3-O-(1-carboxyvinyl)-D-glucosamine in the cytosol. UDP N acetylmuramate NADP plus oxidoreductase (EC 1.1.1.158, 1.3.1.98), encoded by Flavobacterium_frigidarium_S12_bc09__testmultiplegenomes.RAST.CDS.2554.
- Acetyl-CoA + D-Glucosamine 1-phosphate → H+ + CoA + N-Acetyl-D-glucosamine 1-phosphate in the cytosol. Acetyl CoA D glucosamine 1 phosphate N acetyltransferase (EC 2.3.1.157), encoded by unknown gene.
- UTP + N-Acetyl-D-glucosamine 1-phosphate → Diphosphate + UDP-N-acetyl-D-glucosamine in the cytosol. UTP N acetyl alpha D glucosamine 1 phosphate uridylyltransferase (EC 2.7.7.23), encoded by unknown gene.
- H2O + 2 NAD+ + UDP-N-acetyl-D-glucosamine ⇌ 3 H+ + 2 NADH + udpagaurnt in the cytosol. UDP N acetyl D glucosamine NAD plus 6 oxidoreductase (EC 1.1.1.136), encoded by Flavobacterium_frigidarium_S12_bc09__testmultiplegenomes.RAST.CDS.2663.
- Phosphoenolpyruvate + UDP-N-acetyl-D-glucosamine → Phosphate + UDP-N-acetyl-3-O-(1-carboxyvinyl)-D-glucosamine in the cytosol. Phosphoenolpyruvate UDP N acetyl D glucosamine 1 carboxyvinyl transferase (EC 2.5.1.7), encoded by Flavobacterium_frigidarium_S12_bc09__testmultiplegenomes.RAST.CDS.2515.
- H2O + N-acetylmuramate 6-phosphate ⇌ H+ + D-Lactate + N-Acetyl-D-glucosamine 6-phosphate in the cytosol. N acetylmuramate 6 phosphate hydro lyase N acetyl D glucosamine 6 phosphate forming (EC 4.2.1.126), encoded by Flavobacterium_frigidarium_S12_bc09__testmultiplegenomes.RAST.CDS.2315.